Clusters of the STRING functional association network
Organism: Citrus sinensis
Each line gives the genes, then the name.

A0A067EEW4, A0A067EX41, A0A067F288, A0A067G7U9, A0A067GT31 -> Mixed, incl. 2-hydroxy-palmitic acid dioxygenase Mpo1-like, and Serine/threonine phosphatases, family 2C, catalytic domain
A0A067DSJ1, A0A067DU14, A0A067DY56, A0A067E3F7, A0A067EFP2, A0A067FMC8, A0A067FSN3, A0A067G0R3, A0A067G1N5, A0A067H8C8 -> Magnesium transporter MRS2-like, and Sodium/calcium exchanger protein
A0A067DU14, A0A067DY56, A0A067FSN3, A0A067G1N5, A0A067H8C8 -> Magnesium transporter MRS2-like, and NCX, central ion-binding domain superfamily
A0A067D0F4, A0A067D251, A0A067D2Q7, A0A067DHA2, A0A067DIC7, A0A067DL10, A0A067DNP3, A0A067DNT8, A0A067DPV8, A0A067DSV5, A0A067E543, A0A067E8Z9, A0A067E966, A0A067EIP9, A0A067ER23, A0A067ESE1, A0A067ETB2, A0A067EYI8, A0A067EZE6, A0A067F071, A0A067F0V2, A0A067F946, A0A067FDW5, A0A067FK34, A0A067FLI6, A0A067FRY8, A0A067FWY3, A0A067FX63, A0A067G3M0, A0A067G5J5, A0A067GAM7, A0A067GDK3, A0A067GG51, A0A067GMH1, A0A067GNU7, A0A067GQZ4, A0A067GTL4, A0A067GTY9, A0A067GZX2, A0A067H1S8, A0A067H4U1, A0A067HAY1 -> Mixed, incl. Protein spinster-like, and Molybdate-anion transporter
A0A067D2Q7, A0A067DL10, A0A067DNP3, A0A067DNT8, A0A067DPV8, A0A067DSV5, A0A067E543, A0A067E8Z9, A0A067E966, A0A067EZE6, A0A067F946, A0A067FK34, A0A067FLI6, A0A067G3M0, A0A067G5J5, A0A067GAM7, A0A067GDK3, A0A067GG51, A0A067GMH1, A0A067H1S8, A0A067HAY1 -> Mixed, incl. Molybdate-anion transporter, and Major facilitator superfamily
A0A067D2Q7, A0A067DL10, A0A067DNP3, A0A067DNT8, A0A067DPV8, A0A067DSV5, A0A067E543, A0A067E8Z9, A0A067E966, A0A067F946, A0A067FK34, A0A067G3M0, A0A067G5J5, A0A067GAM7, A0A067GDK3, A0A067GG51 -> Mixed, incl. Molybdate-anion transporter, and Serine aminopeptidase, S33
A0A067DL10, A0A067DNP3, A0A067DPV8, A0A067E543, A0A067G3M0 -> Mixed, incl. MFS/sugar transport protein, and Ribonuclease Z/Hydroxyacylglutathione hydrolase-like
A0A067D2Q7, A0A067DSV5, A0A067F946, A0A067G5J5, A0A067GG51 -> Molybdate-anion transporter, and Serine aminopeptidase, S33
A0A067D0F4, A0A067D251, A0A067EIP9, A0A067ER23, A0A067ESE1, A0A067ETB2, A0A067EYI8, A0A067F0V2, A0A067FRY8, A0A067FWY3, A0A067FX63, A0A067GNU7, A0A067GQZ4, A0A067GTL4, A0A067GTY9, A0A067GZX2, A0A067H4U1 -> Mixed, incl. Protein spinster-like, and Cell-cell signaling involved in cell fate commitment
A0A067D0F4, A0A067D251, A0A067ETB2, A0A067EYI8, A0A067F0V2, A0A067FRY8, A0A067FWY3, A0A067FX63, A0A067GTL4, A0A067GTY9, A0A067GZX2, A0A067H4U1 -> Mixed, incl. Protein spinster-like, and Cell-cell signaling involved in cell fate commitment
A0A067F0V2, A0A067FRY8, A0A067GTY9, A0A067GZX2, A0A067H4U1 -> Cell-cell signaling involved in cell fate commitment, and Regulation of asymmetric cell division
A0A067EIP9, A0A067ER23, A0A067ESE1, A0A067GNU7, A0A067GQZ4 -> CSC1/OSCA1-like, cytosolic domain, and Peptide receptor activity
A0A067D364, A0A067DBU2, A0A067EE22, A0A067ETM7, A0A067F7L8, A0A067FEC7, A0A067FES0, A0A067FIY6, A0A067G057, A0A067G0V8, A0A067GBB6, A0A067GD51, A0A067GEH9, A0A067GG88, A0A067GHT1, A0A067GSU7, A0A067GWM8 -> Mixed, incl. Beta-glucuronidase activity, and BSD domain
A0A067ETM7, A0A067F7L8, A0A067GD51, A0A067GEH9, A0A067GSU7 -> Beta-glucuronidase activity, and Protein import into chloroplast stroma
A0A067EE22, A0A067FES0, A0A067G057, A0A067G0V8, A0A067GBB6 -> Mixed, incl. Transmembrane protein 230, and Kelch motif
A0A067D2Y8, A0A067E7P1, A0A067E8K1, A0A067EL19, A0A067EW02, A0A067F6R9, A0A067FXW7, A0A067G248, A0A067GB16, A0A067GVH6, A0A067GXJ3, A0A067HB60 -> Mixed, incl. Uniplex complex, and Intralumenal vesicle formation
A0A067D4B6, A0A067E1G9, A0A067EAW6, A0A067ECG8, A0A067EM67, A0A067EQ40, A0A067ETN0, A0A067EWA6, A0A067F4T1, A0A067FR17, A0A067FTC8, A0A067G478, A0A067G5M4, A0A067G780, A0A067GAA6 -> Mixed, incl. Protein storage vacuole membrane, and Putative zinc finger in N-recognin (UBR box)
A0A067D4B6, A0A067E1G9, A0A067EAW6, A0A067EM67, A0A067EQ40, A0A067ETN0, A0A067FR17, A0A067G478, A0A067G5M4, A0A067GAA6 -> Mixed, incl. Protein storage vacuole membrane, and Putative zinc finger in N-recognin (UBR box)
A0A067E1G9, A0A067EQ40, A0A067ETN0, A0A067G478, A0A067GAA6 -> Mixed, incl. Putative zinc finger in N-recognin (UBR box), and Domain of unknown function (DUF3444)
A0A067D4B6, A0A067EAW6, A0A067EM67, A0A067FR17, A0A067G5M4 -> Protein storage vacuole membrane, and Microgametogenesis
A0A067ECG8, A0A067EWA6, A0A067F4T1, A0A067FTC8, A0A067G780 -> Mixed, incl. LysM and putative peptidoglycan-binding domain-containing protein 1-4, and Nodulin-like
A0A067D2Y8, A0A067E8K1, A0A067EW02, A0A067F6R9, A0A067HB60 -> Uniplex complex
A0A067CZY8, A0A067D131, A0A067D396, A0A067D3H1, A0A067D3Z4, A0A067D4K4, A0A067D588, A0A067D5I6, A0A067D682, A0A067D6P4, A0A067D6Y8, A0A067D7W2, A0A067D9K5, A0A067DAC0, A0A067DAZ5, A0A067DB24, A0A067DBI0, A0A067DC39, A0A067DDA9, A0A067DEA5, A0A067DEJ4, A0A067DEK2, A0A067DEZ5, A0A067DGT5, A0A067DHB9, A0A067DHI7, A0A067DI48, A0A067DIS1, A0A067DJ48, A0A067DJG9, A0A067DJJ4, A0A067DKG6, A0A067DL75, A0A067DLW7, A0A067DPA4, A0A067DQY5, A0A067DU20, A0A067DXK9, A0A067DXS3, A0A067E4N4, A0A067E4U1, A0A067E969, A0A067E9H6, A0A067EDT3, A0A067EGV7, A0A067EHL4, A0A067EKA6, A0A067EP38, A0A067ESY5, A0A067ETG1, A0A067F2K5, A0A067F7M6, A0A067FB46, A0A067FBW4, A0A067FFH6, A0A067FU48, A0A067GRC2, A0A067GY28, A0A067H3I1 -> Mixed, incl. C-JID domain, and Leucine-rich repeats, typical (most populated) subfamily
A0A067CZY8, A0A067D131, A0A067D3H1, A0A067D3Z4, A0A067D4K4, A0A067D588, A0A067D5I6, A0A067D682, A0A067D6P4, A0A067D6Y8, A0A067D7W2, A0A067D9K5, A0A067DAC0, A0A067DAZ5, A0A067DB24, A0A067DBI0, A0A067DC39, A0A067DDA9, A0A067DEA5, A0A067DEJ4, A0A067DEK2, A0A067DEZ5, A0A067DHB9, A0A067DHI7, A0A067DIS1, A0A067DJ48, A0A067DJG9, A0A067DJJ4, A0A067DKG6, A0A067DLW7, A0A067DQY5, A0A067DU20, A0A067DXK9, A0A067DXS3, A0A067E4U1, A0A067E969, A0A067E9H6, A0A067EGV7, A0A067EHL4, A0A067EKA6, A0A067EP38, A0A067ESY5, A0A067ETG1, A0A067F2K5, A0A067F7M6, A0A067FB46, A0A067FBW4, A0A067FFH6, A0A067FU48, A0A067GRC2, A0A067GY28, A0A067H3I1 -> Mixed, incl. C-JID domain, and Leucine-rich repeats, typical (most populated) subfamily
A0A067CZY8, A0A067D131, A0A067D3H1, A0A067D3Z4, A0A067D4K4, A0A067D588, A0A067D5I6, A0A067D682, A0A067D7W2, A0A067D9K5, A0A067DAC0, A0A067DAZ5, A0A067DB24, A0A067DC39, A0A067DDA9, A0A067DEJ4, A0A067DEK2, A0A067DEZ5, A0A067DHB9, A0A067DHI7, A0A067DIS1, A0A067DJ48, A0A067DJG9, A0A067DJJ4, A0A067DKG6, A0A067DLW7, A0A067DQY5, A0A067DU20, A0A067DXK9, A0A067E4U1, A0A067E969, A0A067EGV7, A0A067EHL4, A0A067EP38, A0A067ESY5, A0A067F2K5, A0A067F7M6, A0A067FB46, A0A067FBW4, A0A067FFH6, A0A067FU48, A0A067GRC2, A0A067GY28, A0A067H3I1 -> Mixed, incl. C-JID domain, and Leucine-rich repeats, typical (most populated) subfamily
A0A067CZY8, A0A067D3Z4, A0A067D4K4, A0A067D588, A0A067D5I6, A0A067D9K5, A0A067DAC0, A0A067DAZ5, A0A067DB24, A0A067DC39, A0A067DDA9, A0A067DEK2, A0A067DEZ5, A0A067DHB9, A0A067DHI7, A0A067DIS1, A0A067DQY5, A0A067DU20, A0A067DXK9, A0A067E4U1, A0A067E969, A0A067EGV7, A0A067EP38, A0A067ESY5, A0A067F2K5, A0A067F7M6, A0A067FB46, A0A067FBW4, A0A067FU48, A0A067H3I1 -> Mixed, incl. C-JID domain, and Leucine-rich repeats, typical (most populated) subfamily
A0A067D3Z4, A0A067D4K4, A0A067D588, A0A067D5I6, A0A067D9K5, A0A067DB24, A0A067DEK2, A0A067DEZ5, A0A067DIS1, A0A067DQY5, A0A067DXK9, A0A067E4U1, A0A067E969, A0A067EP38, A0A067ESY5, A0A067F7M6, A0A067H3I1 -> Mixed, incl. C-JID domain, and Leucine-rich repeats, typical (most populated) subfamily
A0A067D588, A0A067D9K5, A0A067DEK2, A0A067DQY5, A0A067E4U1, A0A067ESY5, A0A067H3I1 -> Mixed, incl. C-JID domain, and Leucine-rich repeats, typical (most populated) subfamily
A0A067D4K4, A0A067D5I6, A0A067DB24, A0A067DEZ5, A0A067DIS1 -> Leucine-rich repeats, typical (most populated) subfamily, and C-JID domain
A0A067CZY8, A0A067DAC0, A0A067DAZ5, A0A067DC39, A0A067DDA9, A0A067DHB9, A0A067DHI7, A0A067DU20, A0A067F2K5, A0A067FB46, A0A067FBW4, A0A067FU48 -> Mixed, incl. Apical plasma membrane, and C-JID domain
A0A067DAC0, A0A067DC39, A0A067DDA9, A0A067F2K5, A0A067FBW4, A0A067FU48 -> Mixed, incl. Ubiquitin homologues, and Leucine-rich repeat 3
A0A067CZY8, A0A067DAZ5, A0A067DHB9, A0A067DHI7, A0A067FB46 -> Apical plasma membrane, and Leucine Rich Repeat
A0A067D131, A0A067D3H1, A0A067D682, A0A067D7W2, A0A067DEJ4, A0A067DJ48, A0A067DJG9, A0A067DJJ4, A0A067DKG6, A0A067DLW7, A0A067EHL4, A0A067FFH6, A0A067GRC2, A0A067GY28 -> Mixed, incl. Leucine Rich Repeat, and Leucine-rich repeats, typical (most populated) subfamily
A0A067D131, A0A067D682, A0A067D7W2, A0A067DJG9, A0A067DLW7, A0A067FFH6 -> Mixed, incl. Leucine-rich repeats, typical (most populated) subfamily, and Leucine Rich Repeat
A0A067D3H1, A0A067DEJ4, A0A067DJJ4, A0A067DKG6, A0A067EHL4 -> Mixed, incl. Leucine Rich Repeat, and Leucine Rich repeat
A0A067D6P4, A0A067D6Y8, A0A067DBI0, A0A067DEA5, A0A067DXS3, A0A067EKA6, A0A067ETG1 -> Mixed, incl. Leucine-rich repeats, typical (most populated) subfamily, and Receptor-like protein 23-like
A0A067D396, A0A067DGT5, A0A067DI48, A0A067DL75, A0A067DPA4, A0A067E4N4, A0A067EDT3 -> Mixed, incl. C-JID domain, and Leucine-rich repeats, typical (most populated) subfamily
A0A067CZS3, A0A067D3E4, A0A067D6M6, A0A067DCQ9, A0A067FKS7 -> Leucine Rich Repeat, and Leucine-rich repeats, outliers
A0A067D107, A0A067D406, A0A067D4V7, A0A067D4Z0, A0A067D5A1, A0A067D675, A0A067D6U2, A0A067D6U9, A0A067D6Z1, A0A067D7F5, A0A067D7P9, A0A067D7T1, A0A067D877, A0A067D8H6, A0A067D8I1, A0A067D953, A0A067D9F4, A0A067D9S7, A0A067DB64, A0A067DBA1, A0A067DBG7, A0A067DBY4, A0A067DCK7, A0A067DCK8, A0A067DCN4, A0A067DD21, A0A067DD35, A0A067DDC2, A0A067DDE8, A0A067DDS5, A0A067DDS7, A0A067DE52, A0A067DF11, A0A067DGU4, A0A067DH10, A0A067DIQ4, A0A067DIR2, A0A067DIT0, A0A067DJ18, A0A067DJN1, A0A067DKU6, A0A067DLS2, A0A067DNI1, A0A067DQ56, A0A067DQE3, A0A067DSW4, A0A067DTY0, A0A067DVA3, A0A067DYB8, A0A067E5P2, A0A067E866, A0A067EAT0, A0A067EBE1, A0A067EJQ4, A0A067EQI2, A0A067EUK1, A0A067FTH7, A0A067GSL1 -> Mixed, incl. C-JID domain, and Leucine-rich repeats, typical (most populated) subfamily
A0A067D107, A0A067D406, A0A067D4Z0, A0A067D5A1, A0A067D6U9, A0A067D6Z1, A0A067D7F5, A0A067D7P9, A0A067D7T1, A0A067D877, A0A067D8I1, A0A067D953, A0A067D9F4, A0A067D9S7, A0A067DB64, A0A067DBA1, A0A067DBG7, A0A067DBY4, A0A067DCK7, A0A067DCK8, A0A067DCN4, A0A067DD21, A0A067DD35, A0A067DDS5, A0A067DDS7, A0A067DF11, A0A067DGU4, A0A067DH10, A0A067DIQ4, A0A067DIR2, A0A067DIT0, A0A067DJ18, A0A067DJN1, A0A067DKU6, A0A067DLS2, A0A067DNI1, A0A067DQ56, A0A067DQE3, A0A067DSW4, A0A067DTY0, A0A067DVA3, A0A067DYB8, A0A067E5P2, A0A067E866, A0A067EAT0, A0A067EBE1, A0A067EJQ4, A0A067EQI2, A0A067EUK1, A0A067FTH7, A0A067GSL1 -> Mixed, incl. C-JID domain, and Leucine-rich repeats, typical (most populated) subfamily
